# Lysine degradation - Streptomyces armeniacus
KEGG pathway sarm00310
Organism: Streptomyces armeniacus (Prokaryotes > Bacteria > Actinomycetota > Streptomyces)
Genes are placed on KEGG's reference pathway by orthology. The organism may not use every step.
Class: Metabolism > Amino acid metabolism

[Lysine degradation, bacteria, L-lysine => glutarate => succinate/acetyl-CoA (module M00957, partly present)]
1. L-Lysine => 5-Aminopentanamide. L-Lysine + Oxygen <=> 5-Aminopentanamide + CO2 + H2O (R00449, EC 1.13.12.2). Catalysed by lysine 2-monooxygenase: DVA86_12425.
2. 5-Aminopentanamide => 5-Aminopentanoate. 5-Aminopentanamide + H2O <=> 5-Aminopentanoate + Ammonia (R02273, EC 3.5.1.30). Catalysed by 5-aminopentanamidase: DVA86_12430, DVA86_22405.
3. 5-Aminopentanoate <=> 5-Oxopentanoate. 5-Aminopentanoate + 2-Oxoglutarate <=> 5-Oxopentanoate + L-Glutamate (R02274, EC 2.6.1.48). Catalysed by 4-aminobutyrate aminotransferase / (S)-3-amino-2-methylpropionate transaminase / 5-aminovalerate transaminase: gabT (DVA86_30655).
4. 5-Oxopentanoate <=> Glutarate. 5-Oxopentanoate + NAD+ + H2O <=> Glutarate + NADH + H+ (R02401, EC 1.2.1.20). Catalysed by succinate-semialdehyde dehydrogenase / glutarate-semialdehyde dehydrogenase: DVA86_03590, DVA86_13455, DVA86_16785, DVA86_30245, DVA86_33345.
5. Glutarate + 2-Oxoglutarate => (S)-2-Hydroxyglutarate + Succinate. Reaction R12216. No gene is listed for this step.
6. (S)-2-Hydroxyglutarate => 2-Oxoglutarate. (S)-2-Hydroxyglutarate + Quinone <=> 2-Oxoglutarate + Hydroquinone (R12217, EC 1.1.5.13). Catalysed by (S)-2-hydroxyglutarate dehydrogenase: DVA86_23095.
7. From the product of step 4: Glutarate => Glutaryl-CoA. Reaction R13035. No gene is listed for this step.
8. Glutaryl-CoA => Crotonoyl-CoA. Glutaryl-CoA + Electron-transferring flavoprotein <=> Crotonoyl-CoA + Reduced electron-transferring flavoprotein + CO2 (R02488, EC 1.3.8.6). Catalysed by glutaryl-CoA dehydrogenase: DVA86_04240.
9. Crotonoyl-CoA => (S)-3-Hydroxybutanoyl-CoA. (S)-3-Hydroxybutanoyl-CoA <=> Crotonoyl-CoA + H2O (R03026, EC 4.2.1.17). Catalysed by enoyl-CoA hydratase: DVA86_07125, DVA86_07155, DVA86_16875; 3-hydroxyacyl-CoA dehydrogenase / enoyl-CoA hydratase / 3-hydroxybutyryl-CoA epimerase: DVA86_07845.
10. (S)-3-Hydroxybutanoyl-CoA <=> Acetoacetyl-CoA. (S)-3-Hydroxybutanoyl-CoA + NAD+ <=> Acetoacetyl-CoA + NADH + H+ (R01975, EC 1.1.1.35). Catalysed by 3-hydroxyacyl-CoA dehydrogenase / enoyl-CoA hydratase / 3-hydroxybutyryl-CoA epimerase: DVA86_07845.
11. Acetoacetyl-CoA => Acetyl-CoA. 2 Acetyl-CoA <=> CoA + Acetoacetyl-CoA (R00238, EC 2.3.1.9). Catalysed by acetyl-CoA C-acetyltransferase: DVA86_07840, DVA86_10785, DVA86_20865, DVA86_24220.

[Further reactions]
* L-2-Aminoadipate 6-semialdehyde <=> L-2-Aminoadipate (R13037). Catalysed by L-aminoadipate-semialdehyde dehydrogenase: DVA86_06370.
* Enzyme N6-(dihydrolipoyl)lysine => Enzyme N6-(lipoyl)lysine. Enzyme N6-(dihydrolipoyl)lysine + NAD+ <=> Enzyme N6-(lipoyl)lysine + NADH + H+ (R07618, EC 1.8.1.4). Catalysed by dihydrolipoyl dehydrogenase: lpdA (DVA86_09200).
* 4-Trimethylammoniobutanal => 4-Trimethylammoniobutanoate. 4-Trimethylammoniobutanal + NAD+ + H2O <=> 4-Trimethylammoniobutanoate + NADH + H+ (R03283, EC 1.2.1.3). Catalysed by aldehyde dehydrogenase (NAD+): DVA86_08720, DVA86_13995, DVA86_15615, DVA86_16525, DVA86_18505.
